Tetrahydrofolate interconversion in Flexibacter flexilis DSM 6793

Class: One-carbon metabolism. Proteins placed by automatic annotation (unreviewed entries).

Member: glycine hydroxymethyltransferase (EC 2.1.2.1). Genes: glyA (SAMN05421780_104202, A0A1I1I5D3)
  (6R)-5,10-methylene-5,6,7,8-tetrahydrofolate + glycine + H2O = (6S)-5,6,7,8-tetrahydrofolate + L-serine [RHEA:15481]
Member: methylenetetrahydrofolate reductase (NADH) (EC 1.5.1.54); methylenetetrahydrofolate reductase [NAD(P)H] (EC 1.5.1.20). Genes: SAMN05421780_102117 (A0A1I1FFG8)
  (6S)-5-methyl-5,6,7,8-tetrahydrofolate + NAD(+) = (6R)-5,10-methylene-5,6,7,8-tetrahydrofolate + NADH + H(+) [RHEA:19821]
Member: methylenetetrahydrofolate dehydrogenase (NADP(+)) (EC 1.5.1.5); methenyltetrahydrofolate cyclohydrolase (EC 3.5.4.9). Genes: folD (SAMN05421780_101187, A0A1I1DH72)
  (6R)-5,10-methylene-5,6,7,8-tetrahydrofolate + NADP(+) = (6R)-5,10-methenyltetrahydrofolate + NADPH [RHEA:22812]
  (6R)-5,10-methenyltetrahydrofolate + H2O = (6R)-10-formyltetrahydrofolate + H(+) [RHEA:23700]
